Pentose phosphate pathway in Fluviicola chungangensis

Class: Carbohydrate degradation. Proteins placed by automatic annotation (unreviewed entries).

Sub-pathway: D-glyceraldehyde 3-phosphate and beta-D-fructose 6-phosphate from D-ribose 5-phosphate and D-xylulose 5-phosphate (non-oxidative stage)
Step 2 of 3: transaldolase (EC 2.2.1.2). Genes: fsa (FO442_01070, A0A556N6T9)
  D-sedoheptulose 7-phosphate + D-glyceraldehyde 3-phosphate = D-erythrose 4-phosphate + beta-D-fructose 6-phosphate [RHEA:17053]
